Pyruvate metabolism in Lactobacillus senmaizukei DSM 21775 NBRC 103853
Subsystem of EMBL GEMs Lactobacillus senmaizukei DSM 21775 NBRC 103853, a genome-scale metabolic model of Lactobacillus senmaizukei DSM 21775 NBRC 103853. It holds 7 reactions and 6 genes.
The model file names no subsystems; reactions are grouped by the subsystem or pathway that their identifiers have in BiGG, VMH, KEGG or MetaCyc, so a group may be only a fragment of its pathway.

reaction | equation | compartment | EC | gene rule | PMID
ACKr: Acetate kinase | Acetate + ATP <=> Acetyl phosphate + ADP | cytosol | 2.7.2.15 | WP_061777434.1 | -
PTAr: Phosphotransacetylase | Acetyl-CoA + Phosphate <=> Acetyl phosphate + Coenzyme A | cytosol | 2.3.1.8 | WP_061776296.1 | -
ALR3: Aldose reductase (acetol) | Acetol + H+ + Nicotinamide adenine dinucleotide phosphate - reduced => (S)-Propane-1,2-diol + Nicotinamide adenine dinucleotide phosphate | cytosol | - | - | -
LDH_D: D-lactate dehydrogenase | D-Lactate + Nicotinamide adenine dinucleotide <=> H+ + Nicotinamide adenine dinucleotide - reduced + Pyruvate | cytosol | 1.1.1.28 | WP_061775953.1 or WP_061776366.1 | -
ACALD: Acetaldehyde dehydrogenase (acetylating) | Acetaldehyde + Coenzyme A + Nicotinamide adenine dinucleotide <=> Acetyl-CoA + H+ + Nicotinamide adenine dinucleotide - reduced | cytosol | 1.2.1.10 | WP_061776775.1 | -
ALCD2ir: Alcohol dehydrogenase  reverse rxn  acetaldehyde   ethanol | Acetaldehyde + H+ + Nicotinamide adenine dinucleotide - reduced => Ethanol + Nicotinamide adenine dinucleotide | cytosol | 1.1.1.71 | WP_061777567.1 | -
ALCD2x: Alcohol dehydrogenase (ethanol) | Ethanol + Nicotinamide adenine dinucleotide <=> Acetaldehyde + H+ + Nicotinamide adenine dinucleotide - reduced | cytosol | 1.1.1.71 | WP_061777567.1 | -